Fe-Mo cofactor biosynthesis in Butyrivibrio fibrisolvens DSM 3071

Class: Cofactor biosynthesis. Proteins placed by automatic annotation (unreviewed entries).

Other members. Genes: SAMN02745229_00711 (A0A1M5U3Q7)
